Vitamins and Cofactor Biosynthesis in Flexithrix dorotheae DSM 6795
Subsystem of EMBL GEMs Flexithrix dorotheae DSM 6795, a genome-scale metabolic model of Flexithrix dorotheae DSM 6795. It holds 3 reactions and 3 genes.
The model file names no subsystems; reactions are grouped by the subsystem or pathway that their identifiers have in BiGG, VMH, KEGG or MetaCyc, so a group may be only a fragment of its pathway.

- Coenzyme A + H2O -> 2 H+ + Pantetheine 4'-phosphate + Adenosine 3',5'-bisphosphate in the cytosol. Acyl Carrier Protein Synthase (EC 3.6.1.-), encoded by WP_020530505.1.
- D-4'-Phosphopantothenate + CTP + L-Cysteine -> N-((R)-4-Phosphopantothenoyl)-L-cysteine + CDP + H+ + Phosphate in the cytosol. Phosphopantothenate-cysteine ligase (EC 6.3.2.5), encoded by WP_020530639.1.
- 3 Flavin adenine dinucleotide oxidized + Protoporphyrinogen IX -> 3 Flavin adenine dinucleotide reduced + Protoporphyrin in the cytosol. Protoporphyrinogen oxidase (anaerobic, FAD), encoded by WP_020529600.1.

Genes: WP_020530505.1, WP_020530639.1, WP_020529600.1